Organism: Cisticola juncidis. Proteins placed by automatic annotation (unreviewed entries).

Sub-pathway: (R)-lactate from methylglyoxal
Step 1 of 2: lactoylglutathione lyase (EC 4.4.1.5). Genes: Glo1 (CISJUN_R05219, A0A7L1QFB0)
  (R)-S-lactoylglutathione = methylglyoxal + glutathione [RHEA:19069]

Pathway: methylglyoxal degradation (secondary metabolite metabolism) in Cisticola juncidis.
